Pyridoxal 5'-phosphate salvage in Hymenobacter gummosus

Class: Cofactor metabolism. Proteins placed by automatic annotation (unreviewed entries).

Sub-pathway: pyridoxal 5'-phosphate from pyridoxine 5'-phosphate
Step 1 of 1: pyridoxal 5'-phosphate synthase (EC 1.4.3.5). Genes: pdxH (EJV47_24535, A0A431TWD7)
  pyridoxine 5'-phosphate + O2 = pyridoxal 5'-phosphate + H2O2 [RHEA:15149]
  pyridoxamine 5'-phosphate + O2 + H2O = pyridoxal 5'-phosphate + H2O2 + NH4(+) [RHEA:15817]
